Glycerolipid metabolism in Haloactinobacterium album DSM 21368
Subsystem of EMBL GEMs Haloactinobacterium album DSM 21368, a genome-scale metabolic model of Haloactinobacterium album DSM 21368. It holds 3 reactions and 5 genes.
The model file names no subsystems; reactions are grouped by the subsystem or pathway that their identifiers have in BiGG, VMH, KEGG or MetaCyc, so a group may be only a fragment of its pathway.

- D-Glyceraldehyde + H+ + NADPH → Glycerol + NADP+ in the cytosol. Alcohol dehydrogenase  glycerol  NADP (EC 1.1.1.72), encoded by WP_089772524.1 or WP_089773059.1.
- ATP + Dihydroxyacetone → ADP + Dihydroxyacetone phosphate + H+ in the cytosol. Dihydroxyacetone kinase (EC 2.7.1.29), encoded by WP_089773366.1 or WP_089774129.1.
- D-Glyceraldehyde + H2O + NAD+ → (R)-Glycerate + 2 H+ + NADH in the cytosol. D-Glyceraldehyde dehydrogenase (EC 1.2.1.3), encoded by WP_089771487.1.